Glycine biosynthesis in Streptomyces hoynatensis

Class: Amino-acid biosynthesis. Proteins placed by automatic annotation (unreviewed entries).

Sub-pathway: glycine from L-serine
Step 1 of 1: glycine hydroxymethyltransferase (EC 2.1.2.1). Genes: glyA (D7294_22395, A0A3A9YUP4)
  (6R)-5,10-methylene-5,6,7,8-tetrahydrofolate + glycine + H2O = (6S)-5,6,7,8-tetrahydrofolate + L-serine [RHEA:15481]
